Iron-sulfur cluster biosynthesis in Vibrio ezurae NBRC 102218

Class: Cofactor biosynthesis. Proteins placed by automatic annotation (unreviewed entries).

Member: cysteine desulfurase (EC 2.8.1.7). Genes: iscS (VEZ01S_02_00400, U3CAV1)
  (sulfur carrier)-H + L-cysteine = (sulfur carrier)-SH + L-alanine [RHEA:43892]
